L-tyrosine biosynthesis in Eubacterium ventriosum

Class: Amino-acid biosynthesis. Proteins placed by automatic annotation (unreviewed entries).

Sub-pathway: (4-hydroxyphenyl)pyruvate from prephenate (NAD(+) route)
Step 1 of 1: prephenate dehydrogenase (EC 1.3.1.12). Genes: DW944_08775 (A0A413R6U4)
  prephenate + NAD(+) = 3-(4-hydroxyphenyl)pyruvate + CO2 + NADH [RHEA:13869]
